# Naphthalene degradation - Planococcus shenhongbingii
KEGG pathway pshe00626
Organism: Planococcus shenhongbingii (Prokaryotes > Bacteria > Bacilli > Planococcus)
Derived from the reference map by orthology, which does not show that the pathway is active here.
Only part of this genome's gene assignments is listed here.
Class: Metabolism > Xenobiotics biodegradation and metabolism

Reactions
  1-Hydroxymethylnaphthalene => 1-Naphthaldehyde. 1-Hydroxymethylnaphthalene + NAD+ <=> 1-Naphthaldehyde + NADH + H+ (R06917, EC 1.1.1.1). Catalysed by alcohol dehydrogenase: QWY16_04450; S-(hydroxymethyl)glutathione dehydrogenase / alcohol dehydrogenase: QWY16_15955; alcohol dehydrogenase, propanol-preferring: QWY16_04450, QWY16_19140.
  (2-Naphthyl)methanol => 2-Naphthaldehyde. (2-Naphthyl)methanol + NAD+ <=> 2-Naphthaldehyde + NADH + H+ (R06927, EC 1.1.1.1). Catalysed by alcohol dehydrogenase: QWY16_04450; S-(hydroxymethyl)glutathione dehydrogenase / alcohol dehydrogenase: QWY16_15955; alcohol dehydrogenase, propanol-preferring: QWY16_04450, QWY16_19140.
